Reactions with no subsystem in Kushneria avicenniae DSM 23439
Subsystem of EMBL GEMs Kushneria avicenniae DSM 23439, a genome-scale metabolic model of Kushneria avicenniae DSM 23439. It holds 5 reactions and 5 genes.

- O-Acetyl-L-serine + Thiosulfate -> Acetate + S-Sulfo-L-cysteine in the cytosol. CYSS2 (EC 2.5.1.47), encoded by WP_090130049.1.
- Glutaredoxin (oxidized) + 2 Reduced glutathione -> Glutaredoxin (reduced) + Oxidized glutathione in the cytosol. Glutaredoxin reductase (EC 1.8.4.2), encoded by WP_090130492.1 or WP_090132914.1 or WP_090133905.1.
- Acetoacetyl-CoA + Acetyl-CoA + H2O -> CoA + H+ + Hydroxymethylglutaryl CoA in the cytosol. Hydroxymethylglutaryl CoA synthase (ir) (EC 2.3.3.10), no gene assigned.
- L-Glutamate + N-Succinyl-2-L-amino-6-oxoheptanedioate -> 2-Oxoglutarate + N-Succinyl-LL-2,6-diaminoheptanedioate in the cytosol. Succinyldiaminopimelate transaminase (EC 2.6.1.17), encoded by WP_090134029.1.
- 0.000215957 10-Formyltetrahydrofolate + 0.497466 L-Alanine + 0.000215957 S-Adenosyl-L-methionine + 0.286451 L-Arginine + 0.233442 L-Asparagine + 0.233442 L-Aspartate + 52.4155 ATP + 0.00504062 Calcium + 0.00504062 Chloride + 0.000557809 CoA + 9.68419e-05 Co2+ + 0.129292 CTP + 0.000686609 Cu2+ + 0.0886878 L-Cysteine + 0.0253397 DATP + 0.0261638 DCTP + 0.0261638 DGTP + 0.0253397 DTTP + 0.000215957 FAD + 0.00650293 Fe2+ + 0.00756142 Fe3+ + 0.254849 L-Glutamine + 0.254849 L-Glutamate + 0.59329 Glycine + 0.208303 GTP + 47.0666 H2O + 0.0917461 L-Histidine + 0.281354 L-Isoleucine + 0.189029 Potassium + 0.436303 L-Leucine + 0.332324 L-Lysine + 0.148832 L-Methionine + 0.00840103 Magnesium + 0.000215957 5,10-Methylenetetrahydrofolate + 0.000669178 Mn2+ + 9.68419e-05 Menaquinol 8 + 0.00177318 NAD+ + 0.000432883 NADP+ + 0.179414 L-Phenylalanine + 0.214074 L-Proline + 0.000215957 Pyridoxal 5'-phosphate + 0.000215957 Riboflavin + 0.208977 L-Serine + 0.004201 Sulfate + 0.000215957 5,6,7,8-Tetrahydrofolate + 0.000215957 Thiamine diphosphate + 0.245675 L-Threonine + 0.0550478 L-Tryptophan + 0.133541 L-Tyrosine + 0.0968419 Undecaprenyl-diphospho-N-acetylmuramoyl-(N-acetylglucosamine)-L-ala-D-glu-meso-2,6-diaminopimeloyl-D-ala-D-ala + 0.139553 UTP + 0.409798 L-Valine + 0.000330231 Zinc -> 52.2462 ADP + 52.2462 H+ + 52.242 Phosphate + 0.749462 Diphosphate in the cytosol. Biomass reaction, no gene assigned.

Genes: WP_090130049.1, WP_090130492.1, WP_090132914.1, WP_090133905.1, WP_090134029.1